Organism: Fragaria vesca. PlantSEED functional roles with their genes and reactions; genes were assigned by protein similarity to curated Arabidopsis enzymes.

Galactoside 2-alpha-L-fucosyltransferase (EC 2.4.1.69)
  genes: mrna26047.1-v1.0-hybrid
  GUANOSINE_DIPHOSPHATE_FUCOSE + Xyloglucans-Galactose-23 <=> GDP + H+ + XLFG-Xyloglucans

PlantSEED subsystem: Xyloglucan biosynthesis.
Class: Cell wall
MetaCyc pathways covered: xyloglucan biosynthesis